MapMan bin: Redox homeostasis > glutathione-based redox regulation > glutathione biosynthesis
Species: Actinidia chinensis
Database: MapMan bin assignment (PLAZA 5.0)
Identifier: 10.3.1
Parent bin: Redox homeostasis > glutathione-based redox regulation
Child terms with annotated genes: Redox homeostasis > glutathione-based redox regulation > glutathione biosynthesis > gamma-glutamyl:cysteine ligase (1); Redox homeostasis > glutathione-based redox regulation > glutathione biosynthesis > glutathione synthetase (GS) (3)

Redox homeostasis > glutathione-based redox regulation > glutathione biosynthesis > gamma-glutamyl:cysteine ligase (1):
- Actinidia14558

Redox homeostasis > glutathione-based redox regulation > glutathione biosynthesis > glutathione synthetase (GS) (3):
Actinidia05727, Actinidia23606, Actinidia24503
